Thyroid hormone biosynthesis in Promerops cafer

Class: Hormone biosynthesis. Proteins placed by automatic annotation (unreviewed entries).

Member: iodide peroxidase (EC 1.11.1.8). Genes: Tpo (PROCAF_R10253, A0A7K6XB43)
  2 iodide + H2O2 + 2 H(+) = diiodine + 2 H2O [RHEA:23336]
  [thyroglobulin]-3-iodo-L-tyrosine + iodide + H2O2 + H(+) = [thyroglobulin]-3,5-diiodo-L-tyrosine + 2 H2O [RHEA:48960]
  [thyroglobulin]-3-iodo-L-tyrosine + [thyroglobulin]-3,5-diiodo-L-tyrosine + H2O2 = [thyroglobulin]-3,3',5-triiodo-L-thyronine + [thyroglobulin]-dehydroalanine + 2 H2O [RHEA:48968]
  [thyroglobulin]-L-tyrosine + iodide + H2O2 + H(+) = [thyroglobulin]-3-iodo-L-tyrosine + 2 H2O [RHEA:48956]
  2 [thyroglobulin]-3,5-diiodo-L-tyrosine + H2O2 = [thyroglobulin]-L-thyroxine + [thyroglobulin]-dehydroalanine + 2 H2O [RHEA:48964]
